Nucleotide-sugar metabolism in Streptococcus penaeicida

Class: Carbohydrate metabolism. Proteins placed by automatic annotation (unreviewed entries).

Member: UTP--glucose-1-phosphate uridylyltransferase (EC 2.7.7.9). Genes: AT575_09005 (A0A2N8LAG0)
  alpha-D-glucose 1-phosphate + UTP + H(+) = UDP-alpha-D-glucose + diphosphate [RHEA:19889]
